Glycerophospholipid metabolism in Carnobacterium jeotgali MS3
Subsystem of EMBL GEMs Carnobacterium jeotgali MS3, a genome-scale metabolic model of Carnobacterium jeotgali MS3. It holds 85 reactions and 9 genes.
The model file names no subsystems; reactions are grouped by the subsystem or pathway that their identifiers have in BiGG, VMH, KEGG or MetaCyc, so a group may be only a fragment of its pathway.

- Dodecanoyl-ACP (n-C12:0ACP) + H+ + Phosphate -> Acyl carrier protein + Dodecanoly-phosphate (n-C12:0) in the cytosol. Acyl-(acyl carrier protein):phosphate acyltransferase (C12:0), encoded by WP_007723738.1.
- Dodecanoly-phosphate (n-C12:0) + Glycerol 3-phosphate -> 1-dodecanoyl-sn-glycerol 3-phosphate + H+ + Phosphate in the cytosol. Acyl-phosphate:glycerol-3-phosphate acyltransferase (C12:0), encoded by WP_029276022.1.
- 1-dodecanoyl-sn-glycerol 3-phosphate + Dodecanoyl-ACP (n-C12:0ACP) -> Acyl carrier protein + 1,2-didodecanoyl-sn-glycerol 3-phosphate in the cytosol. 1-tetradecanoyl-sn-glycerol 3-phosphate O-acyltransferase (n-C12:0) (EC 2.3.1.51), no gene assigned.
- CTP + H+ + 1,2-didodecanoyl-sn-glycerol 3-phosphate -> CDP-1,2-didodecanoylglycerol + Diphosphate in the cytosol. CDP-diacylglycerol synthetase (n-C12:0) (EC 2.7.7.41), encoded by WP_029278011.1.
- CDP-1,2-didodecanoylglycerol + Glycerol 3-phosphate -> CMP + H+ + Phosphatidylglycerophosphate (didodecanoyl, n-C12:0) in the cytosol. Phosphatidylglycerol synthase (n-C12:0) (EC 2.7.8.5), no gene assigned.
- CDP-1,2-didodecanoylglycerol + L-Serine -> CMP + H+ + Phosphatidylserine (didodecanoyl, n-C12:0) in the cytosol. Phosphatidylserine syntase (n-C12:0) (EC 2.7.8.8), no gene assigned.
- H+ + Phosphatidylserine (didodecanoyl, n-C12:0) -> CO2 + Phosphatidylethanolamine (didodecanoyl, n-C12:0) in the cytosol. Phosphatidylserine decarboxylase (n-C12:0) (EC 4.1.1.65), no gene assigned.
- H+ + Myristoyl-ACP (n-C14:0ACP) + Phosphate -> Acyl carrier protein + Tetradecanoyl-phosphate (n-C14:0) in the cytosol. Acyl-(acyl carrier protein):phosphate acyltransferase (C14:0), encoded by WP_007723738.1.
- Glycerol 3-phosphate + Tetradecanoyl-phosphate (n-C14:0) -> 1-tetradecanoyl-sn-glycerol 3-phosphate + H+ + Phosphate in the cytosol. Acyl-phosphate:glycerol-3-phosphate acyltransferase (C14:0), encoded by WP_029276022.1.
- 1-tetradecanoyl-sn-glycerol 3-phosphate + Myristoyl-ACP (n-C14:0ACP) -> Acyl carrier protein + 1,2-ditetradecanoyl-sn-glycerol 3-phosphate in the cytosol. 1-tetradecanoyl-sn-glycerol 3-phosphate O-acyltransferase (n-C14:0) (EC 2.3.1.51), no gene assigned.
- CTP + H+ + 1,2-ditetradecanoyl-sn-glycerol 3-phosphate -> CDP-1,2-ditetradecanoylglycerol + Diphosphate in the cytosol. CDP-diacylglycerol synthetase (n-C14:0) (EC 2.7.7.41), encoded by WP_029278011.1.
- CDP-1,2-ditetradecanoylglycerol + L-Serine -> CMP + H+ + Phosphatidylserine (ditetradecanoyl, n-C14:0) in the cytosol. Phosphatidylserine syntase (n-C14:0), no gene assigned.
- H+ + Phosphatidylserine (ditetradecanoyl, n-C14:0) -> CO2 + Phosphatidylethanolamine (ditetradecanoyl, n-C14:0) in the cytosol. Phosphatidylserine decarboxylase (n-C14:0), no gene assigned.
- H2O + 1,2-ditetradecanoyl-sn-glycerol 3-phosphate -> 1,2-Diacyl-sn-glycerol (ditetradecanoyl, n-C14:0) + Phosphate in the cytosol. Phosphatidate phosphatase (n-C14:0), no gene assigned.
- 1,2-Diacyl-sn-glycerol (ditetradecanoyl, n-C14:0) + ATP -> ADP + H+ + 1,2-ditetradecanoyl-sn-glycerol 3-phosphate in the cytosol. Diacylglycerol kinase (n-C14:0), encoded by WP_007720562.1 or WP_029277554.1.
- H+ + Phosphate + Cis-tetradec-7-enoyl-[acyl-carrier protein] (n-C14:1) -> Acyl carrier protein + Tetradecanoyl-phosphate (n-C14:1) in the cytosol. Acyl-(acyl carrier protein):phosphate acyltransferase (C14:1), encoded by WP_007723738.1.
- H2O + Tetradecanoyl-phosphate (n-C14:1) -> 2 H+ + Phosphate + Tetradecenoate (n-C14:1) in the cytosol. Acylphosphatase (C14:1), no gene assigned.
- 2-Acyl-sn-glycero-3-phosphoethanolamine (n-C14:1) + ATP + Tetradecenoate (n-C14:1) -> AMP + Phosphatidylethanolamine (ditetradec-7-enoyl, n-C14:1) + Diphosphate in the cytosol. 2-acyl-glycerophospho-ethanolamine acyltransferase (n-C14:1), no gene assigned.
- H+ + Palmitoyl-ACP (n-C16:0ACP) + Phosphate -> Acyl carrier protein + Hexadecanoyl-phosphate (n-C16:0) in the cytosol. Acyl-(acyl carrier protein):phosphate acyltransferase (C16:0), encoded by WP_007723738.1.
- Glycerol 3-phosphate + Hexadecanoyl-phosphate (n-C16:0) -> 1-hexadecanoyl-sn-glycerol 3-phosphate + H+ + Phosphate in the cytosol. Acyl-phosphate:glycerol-3-phosphate acyltransferase (C16:0), encoded by WP_029276022.1.
- 1-hexadecanoyl-sn-glycerol 3-phosphate + Palmitoyl-ACP (n-C16:0ACP) -> Acyl carrier protein + 1,2-dihexadecanoyl-sn-glycerol 3-phosphate in the cytosol. 1-hexadecanoyl-sn-glycerol 3-phosphate O-acyltransferase (n-C16:0) (EC 2.3.1.51), no gene assigned.
- CTP + H+ + 1,2-dihexadecanoyl-sn-glycerol 3-phosphate -> CDP-1,2-dihexadecanoylglycerol + Diphosphate in the cytosol. CDP-diacylglycerol synthetase (n-C16:0) (EC 2.7.7.41), encoded by WP_029278011.1.
- CDP-1,2-dihexadecanoylglycerol + Myo-Inositol -> CMP + H+ + Phosphatidyl 1D myo inositol in the cytosol. CDPPT160, no gene assigned.
- CDP-1,2-dihexadecanoylglycerol + L-Serine -> CMP + H+ + Phosphatidylserine (dihexadecanoyl, n-C16:0) in the cytosol. Phosphatidylserine syntase (n-C16:0) (EC 2.7.8.8), no gene assigned.
- H+ + Phosphatidylserine (dihexadecanoyl, n-C16:0) -> CO2 + Phosphatidylethanolamine (dihexadecanoyl, n-C16:0) in the cytosol. Phosphatidylserine decarboxylase (n-C16:0) (EC 4.1.1.65), no gene assigned.
- H+ + Cis-hexadec-9-enoyl-[acyl-carrier protein] (n-C16:1) + Phosphate -> Acyl carrier protein + Hexadecanoyl-phosphate (n-C16:1) in the cytosol. Acyl-(acyl carrier protein):phosphate acyltransferase (C16:1), encoded by WP_007723738.1.
- Glycerol 3-phosphate + Hexadecanoyl-phosphate (n-C16:1) -> 1-hexadec-9-enoyl-sn-glycerol 3-phosphate + H+ + Phosphate in the cytosol. Acyl-phosphate:glycerol-3-phosphate acyltransferase (C16:1), encoded by WP_029276022.1.
- 1-hexadec-9-enoyl-sn-glycerol 3-phosphate + Cis-hexadec-9-enoyl-[acyl-carrier protein] (n-C16:1) -> Acyl carrier protein + 1,2-dihexadec-9-enoyl-sn-glycerol 3-phosphate in the cytosol. 1-hexadec-7-enoyl-sn-glycerol 3-phosphate O-acyltransferase (n-C16:1) (EC 2.3.1.51), no gene assigned.
- H+ + Octadecanoyl-ACP (n-C18:0ACP) + Phosphate -> Acyl carrier protein + Octadecanoyl-phosphate (n-C18:0) in the cytosol. Acyl-(acyl carrier protein):phosphate acyltransferase (C18:0), encoded by WP_007723738.1.
- Glycerol 3-phosphate + Octadecanoyl-phosphate (n-C18:0) -> 1-octadecanoyl-sn-glycerol 3-phosphate + H+ + Phosphate in the cytosol. Acyl-phosphate:glycerol-3-phosphate acyltransferase (C18:0), encoded by WP_029276022.1.
- 1-octadecanoyl-sn-glycerol 3-phosphate + Octadecanoyl-ACP (n-C18:0ACP) -> Acyl carrier protein + 1,2-dioctadecanoyl-sn-glycerol 3-phosphate in the cytosol. 1-octadecanoyl-sn-glycerol 3-phosphate O-acyltransferase (n-C18:0) (EC 2.3.1.51), no gene assigned.
- CTP + H+ + 1,2-dioctadecanoyl-sn-glycerol 3-phosphate -> CDP-1,2-dioctadecanoylglycerol + Diphosphate in the cytosol. CDP-diacylglycerol synthetase (n-C18:0) (EC 2.7.7.41), encoded by WP_029278011.1.
- CDP-1,2-dioctadecanoylglycerol + Glycerol 3-phosphate -> CMP + H+ + Phosphatidylglycerophosphate (dioctadecanoyl, n-C18:0) in the cytosol. Phosphatidylglycerol synthase (n-C18:0) (EC 2.7.8.5), no gene assigned.
- CDP-1,2-dioctadecanoylglycerol + L-Serine -> CMP + H+ + Phosphatidylserine (dioctadecanoyl, n-C18:0) in the cytosol. Phosphatidylserine syntase (n-C18:0) (EC 2.7.8.8), no gene assigned.
- H+ + Phosphatidylserine (dioctadecanoyl, n-C18:0) -> CO2 + Phosphatidylethanolamine (dioctadecanoyl, n-C18:0) in the cytosol. Phosphatidylserine decarboxylase (n-C18:0) (EC 4.1.1.65), no gene assigned.
- H+ + Cis-octadec-11-enoyl-[acyl-carrier protein] (n-C18:1) + Phosphate -> Acyl carrier protein + Octadecanoyl-phosphate (n-C18:1) in the cytosol. Acyl-(acyl carrier protein):phosphate acyltransferase (C18:1), encoded by WP_007723738.1.
- Glycerol 3-phosphate + Octadecanoyl-phosphate (n-C18:1) -> 1-octadec-11-enoyl-sn-glycerol 3-phosphate + H+ + Phosphate in the cytosol. Acyl-phosphate:glycerol-3-phosphate acyltransferase (C18:1), encoded by WP_029276022.1.
- 1-octadec-11-enoyl-sn-glycerol 3-phosphate + Cis-octadec-11-enoyl-[acyl-carrier protein] (n-C18:1) -> Acyl carrier protein + 1,2-dioctadec-11-enoyl-sn-glycerol 3-phosphate in the cytosol. 1-octadec-7-enoyl-sn-glycerol 3-phosphate O-acyltransferase (n-C18:1) (EC 2.3.1.51), no gene assigned.
- CTP + H+ + 1,2-dioctadec-11-enoyl-sn-glycerol 3-phosphate -> CDP-1,2-dioctadec-11-enoylglycerol + Diphosphate in the cytosol. CDP-diacylglycerol synthetase (n-C18:1) (EC 2.7.7.41), encoded by WP_029278011.1.
- CDP-1,2-dioctadec-11-enoylglycerol + L-Serine -> CMP + H+ + Phosphatidylserine (dioctadec-11-enoyl, n-C18:1) in the cytosol. Phosphatidylserine syntase (n-C18:1) (EC 2.7.8.8), no gene assigned.
- H+ + Phosphatidylserine (dioctadec-11-enoyl, n-C18:1) -> CO2 + Phosphatidylethanolamine (dioctadec-11-enoyl, n-C18:1) in the cytosol. Phosphatidylserine decarboxylase (n-C18:1) (EC 4.1.1.65), no gene assigned.
- H2O + 1,2-dioctadec-11-enoyl-sn-glycerol 3-phosphate -> 1,2-Diacyl-sn-glycerol (dioctadec-11-enoyl, n-C18:1) + Phosphate in the cytosol. Phosphatidate phosphatase (n-C18:1), no gene assigned.
- 1,2-Diacyl-sn-glycerol (dioctadec-11-enoyl, n-C18:1) + ATP -> ADP + H+ + 1,2-dioctadec-11-enoyl-sn-glycerol 3-phosphate in the cytosol. Diacylglycerol kinase (n-C18:1), encoded by WP_007720562.1 or WP_029277554.1.
- Acetol + H+ + NADH -> (R)-Propane-1,2-diol + NAD+ in the cytosol. Aldose reductase (acetol), encoded by WP_029277794.1.
- 1,2-Diacyl-sn-glycerol (didodecanoyl, n-C12:0) + ATP -> ADP + H+ + 1,2-didodecanoyl-sn-glycerol 3-phosphate in the cytosol. Diacylglycerol kinase (n-C12:0), encoded by WP_007720562.1 or WP_029277554.1.
- 1,2-Diacyl-sn-glycerol (ditetradec-7-enoyl, n-C14:1) + ATP -> ADP + H+ + 1,2-ditetradec-7-enoyl-sn-glycerol 3-phosphate in the cytosol. Diacylglycerol kinase (n-C14:1), encoded by WP_007720562.1.
- 1,2-Diacyl-sn-glycerol (dihexadecanoyl, n-C16:0) + ATP -> ADP + H+ + 1,2-dihexadecanoyl-sn-glycerol 3-phosphate in the cytosol. Diacylglycerol kinase (n-C16:0) (EC 2.7.1.107), encoded by WP_007720562.1 or WP_029277554.1.
- 1,2-Diacyl-sn-glycerol (dioctadecanoyl, n-C18:0) + ATP -> ADP + H+ + 1,2-dioctadecanoyl-sn-glycerol 3-phosphate in the cytosol. Diacylglycerol kinase (n-C18:0), encoded by WP_007720562.1 or WP_029277554.1.
- 2-tetradecanoyl-sn-glycerol 3-phosphate + H2O -> Glycerol 3-phosphate + 2 H+ + Tetradecanoate (n-C14:0) in the cytosol. Lysophospholipase L2 (2-acylglycerophosphotidate, n-C14:0) (EC 3.1.1.5), no gene assigned.
- Dodecanoyl-ACP (n-C12:0ACP) + Glycerol 3-phosphate -> 1-dodecanoyl-sn-glycerol 3-phosphate + Acyl carrier protein in the cytosol. Glycerol-3-phosphate acyltransferase (C12:0) (EC 2.3.1.15), encoded by WP_007723738.1.
- Glycerol 3-phosphate + Myristoyl-ACP (n-C14:0ACP) -> 1-tetradecanoyl-sn-glycerol 3-phosphate + Acyl carrier protein in the cytosol. Glycerol-3-phosphate acyltransferase (C14:0) (EC 2.3.1.15), encoded by WP_007723738.1.
- Glycerol 3-phosphate + Palmitoyl-ACP (n-C16:0ACP) -> 1-hexadecanoyl-sn-glycerol 3-phosphate + Acyl carrier protein in the cytosol. Glycerol-3-phosphate acyltransferase (C16:0) (EC 2.3.1.15), encoded by WP_007723738.1 or WP_029276022.1.
- Glycerol 3-phosphate + Cis-hexadec-9-enoyl-[acyl-carrier protein] (n-C16:1) -> 1-hexadec-9-enoyl-sn-glycerol 3-phosphate + Acyl carrier protein in the cytosol. Glycerol-3-phosphate acyltransferase (C16:1) (EC 2.3.1.15), encoded by WP_007723738.1 or WP_029276022.1.
- Glycerol 3-phosphate + Octadecanoyl-ACP (n-C18:0ACP) -> 1-octadecanoyl-sn-glycerol 3-phosphate + Acyl carrier protein in the cytosol. Glycerol-3-phosphate acyltransferase (C18:0) (EC 2.3.1.15), encoded by WP_007723738.1 or WP_029276022.1.
- Glycerol 3-phosphate + Cis-octadec-11-enoyl-[acyl-carrier protein] (n-C18:1) -> 1-octadec-11-enoyl-sn-glycerol 3-phosphate + Acyl carrier protein in the cytosol. Glycerol-3-phosphate acyltransferase (C18:1) (EC 2.3.1.15), encoded by WP_007723738.1 or WP_029276022.1.
- Glycerol 3-phosphate + NAD+ <-> Dihydroxyacetone phosphate + H+ + NADH in the cytosol. Glycerol-3-phosphate dehydrogenase (NAD) (EC 1.1.1.94), encoded by WP_007721528.1.
- Glycerol 3-phosphate + Menaquinone 7 -> Dihydroxyacetone phosphate + Menaquinol 7 in the cytosol. Glycerol 3 phosphate dehydrogenase  menaquinone 7, encoded by WP_029276890.1.
- 2-hexadecanoyl-sn-glycerol 3-phosphate + H2O -> Glycerol 3-phosphate + 2 H+ + Hexadecanoate (n-C16:0) in the cytosol. Lysophospholipase L2 (2-acylglycerophosphotidate, n-C16:0) (EC 3.1.1.5), no gene assigned.
- 2-hexadec-9-enoyl-sn-glycerol 3-phosphate + H2O -> Glycerol 3-phosphate + 2 H+ + Hexadecenoate (n-C16:1) in the cytosol. Lysophospholipase L2 (2-acylglycerophosphotidate, n-C16:1), no gene assigned.
- 2-octadec-11-enoyl-sn-glycerol 3-phosphate + H2O -> Glycerol 3-phosphate + 2 H+ + Octadecenoate (n-C18:1) in the cytosol. Lysophospholipase L2 (2-acylglycerophosphotidate, n-C18:1), no gene assigned.
- 2-Acyl-sn-glycero-3-phosphoethanolamine (n-C16:0) + H2O -> Sn-Glycero-3-phosphoethanolamine + H+ + Hexadecanoate (n-C16:0) in the cytosol. Lysophospholipase L2 (2-acylglycerophosphoethanolamine, n-C16:0) (EC 3.1.1.5), no gene assigned.
- Sn-Glycero-3-phosphoethanolamine + H2O -> Ethanolamine + Glycerol 3-phosphate + H+ in the cytosol. Glycerophosphodiester phosphodiesterase (Glycerophosphoethanolamine) (EC 3.1.4.46), encoded by WP_029276412.1.
- 2-Acyl-sn-glycero-3-phosphoethanolamine (n-C18:1) + H2O -> Sn-Glycero-3-phosphoethanolamine + H+ + Octadecenoate (n-C18:1) in the cytosol. Lysophospholipase L2 (2-acylglycerophosphoethanolamine, n-C18:1), no gene assigned.
- H2O + 1,2-didodecanoyl-sn-glycerol 3-phosphate -> 1,2-Diacyl-sn-glycerol (didodecanoyl, n-C12:0) + Phosphate in the periplasm. Phosphatidate phosphatase (periplasmic, n-C12:0), no gene assigned.
- H2O + 1,2-ditetradec-7-enoyl-sn-glycerol 3-phosphate -> 1,2-Diacyl-sn-glycerol (ditetradec-7-enoyl, n-C14:1) + Phosphate in the periplasm. Phosphatidate phosphatase (periplasmic, n-C14:1), no gene assigned.
- H2O + 1,2-dioctadecanoyl-sn-glycerol 3-phosphate -> 1,2-Diacyl-sn-glycerol (dioctadecanoyl, n-C18:0) + Phosphate in the periplasm. Phosphatidate phosphatase (periplasmic, n-C18:0), no gene assigned.
- H2O + Phosphatidylglycerophosphate (didodecanoyl, n-C12:0) -> Phosphatidylglycerol (didodecanoyl, n-C12:0) + Phosphate in the periplasm. Phosphatidylglycerol phosphate phosphatase (periplasm, n-C14:0) (EC 3.1.3.27), no gene assigned.
- H2O + Phosphatidylglycerol (didodecanoyl, n-C12:0) -> 1-Acyl-sn-glycero-3-phosphoglycerol (n-C12:0) + Dodecanoate (n-C12:0) + H+ in the periplasm. Phospholipase A2 (phosphatidylglycerol, n-C12:0) (periplasm), no gene assigned.
- 1-Acyl-sn-glycero-3-phosphoglycerol (n-C12:0) + H2O -> Dodecanoate (n-C12:0) + Glycerophosphoglycerol + H+ in the periplasm. Lysophospholipase L1 (2-acylglycerophosphoglycerol, n-C12:0) (periplasm), no gene assigned.
- H2O + Phosphatidylglycerophosphate (dioctadecanoyl, n-C18:0) -> Phosphatidylglycerol (dioctadecanoyl, n-C18:0) + Phosphate in the periplasm. Phosphatidylglycerol phosphate phosphatase (periplasm, n-C18:0) (EC 3.1.3.27), no gene assigned.
- H2O + Phosphatidylglycerol (dioctadecanoyl, n-C18:0) -> 1-Acyl-sn-glycero-3-phosphoglycerol (n-C18:0) + H+ + Octadecanoate (n-C18:0) in the periplasm. Phospholipase A2 (phosphatidylglycerol, n-C18:0) (periplasm), no gene assigned.
- 1-Acyl-sn-glycero-3-phosphoglycerol (n-C18:0) + H2O -> Glycerophosphoglycerol + H+ + Octadecanoate (n-C18:0) in the periplasm. Lysophospholipase L1 (2-acylglycerophosphoglycerol, n-C18:0) (periplasm), no gene assigned.
- H2O + 1,2-ditetradecanoyl-sn-glycerol 3-phosphate -> 2-tetradecanoyl-sn-glycerol 3-phosphate + Tetradecanoate (n-C14:0) in the periplasm. Phospholipase A1 (phosphatidate, n-C14:0) (periplasm) (EC 3.1.1.32), no gene assigned.
- H2O + 1,2-dihexadecanoyl-sn-glycerol 3-phosphate -> 2-hexadecanoyl-sn-glycerol 3-phosphate + Hexadecanoate (n-C16:0) in the periplasm. Phospholipase A1 (phosphatidate, n-C16:0) (periplasm) (EC 3.1.1.32), no gene assigned.
- H2O + 1,2-dihexadec-9-enoyl-sn-glycerol 3-phosphate -> 2-hexadec-9-enoyl-sn-glycerol 3-phosphate + Hexadecenoate (n-C16:1) in the periplasm. Phospholipase A1 (phosphatidate, n-C16:1) (periplasm), no gene assigned.
- H2O + 1,2-dioctadec-11-enoyl-sn-glycerol 3-phosphate -> 2-octadec-11-enoyl-sn-glycerol 3-phosphate + Octadecenoate (n-C18:1) in the periplasm. Phospholipase A1 (phosphatidate, n-C18:1) (periplasm), no gene assigned.
- H2O + Phosphatidylethanolamine (ditetradec-7-enoyl, n-C14:1) -> 2-Acyl-sn-glycero-3-phosphoethanolamine (n-C14:1) + H+ + Tetradecenoate (n-C14:1) in the periplasm. Phospholipase A1 (phosphatidylethanolamine, n-C14:1) (periplasm), no gene assigned.
- H2O + Phosphatidylethanolamine (dihexadecanoyl, n-C16:0) -> 2-Acyl-sn-glycero-3-phosphoethanolamine (n-C16:0) + H+ + Hexadecanoate (n-C16:0) in the periplasm. Phospholipase A1 (phosphatidylethanolamine, n-C16:0) (periplasm) (EC 3.1.1.32), no gene assigned.
- H2O + Phosphatidylethanolamine (dioctadec-11-enoyl, n-C18:1) -> 2-Acyl-sn-glycero-3-phosphoethanolamine (n-C18:1) + H+ + Octadecenoate (n-C18:1) in the periplasm. Phospholipase A1 (phosphatidylethanolamine, n-C18:1) (periplasm), no gene assigned.
- H2O + Phosphatidylethanolamine (didodecanoyl, n-C12:0) -> 1-Acyl-sn-glycero-3-phosphoethanolamine (n-C12:0) + Dodecanoate (n-C12:0) + H+ in the periplasm. Phospholipase A2 (phosphatidylethanolamine, n-C12:0) (periplasm), no gene assigned.
- 1-Acyl-sn-glycero-3-phosphoethanolamine (n-C12:0) + H2O -> Dodecanoate (n-C12:0) + Sn-Glycero-3-phosphoethanolamine + H+ in the periplasm. Lysophospholipase L1 (2-acylglycerophosphoethanolamine, n-C12:0) (periplasm), no gene assigned.
- H2O + Phosphatidylethanolamine (ditetradecanoyl, n-C14:0) -> 1-Acyl-sn-glycero-3-phosphoethanolamine (n-C14:0) + H+ + Tetradecanoate (n-C14:0) in the periplasm. Phospholipase A2 (phosphatidylethanolamine, n-C14:0) (periplasm), no gene assigned.
- 1-Acyl-sn-glycero-3-phosphoethanolamine (n-C14:0) + H2O -> Sn-Glycero-3-phosphoethanolamine + H+ + Tetradecanoate (n-C14:0) in the periplasm. Lysophospholipase L1 (2-acylglycerophosphoethanolamine, n-C14:0) (periplasm), no gene assigned.
- H2O + Phosphatidylethanolamine (dioctadecanoyl, n-C18:0) -> 1-Acyl-sn-glycero-3-phosphoethanolamine (n-C18:0) + H+ + Octadecanoate (n-C18:0) in the periplasm. Phospholipase A2 (phosphatidylethanolamine, n-C18:0) (periplasm), no gene assigned.
- 1-Acyl-sn-glycero-3-phosphoethanolamine (n-C18:0) + H2O -> Sn-Glycero-3-phosphoethanolamine + H+ + Octadecanoate (n-C18:0) in the periplasm. Lysophospholipase L1 (2-acylglycerophosphoethanolamine, n-C18:0) (periplasm), no gene assigned.